UDP-alpha-D-glucuronate biosynthesis in Legionella nautarum

Class: Nucleotide-sugar biosynthesis. Proteins placed by automatic annotation (unreviewed entries).

Sub-pathway: UDP-alpha-D-glucuronate from UDP-alpha-D-glucose
Step 1 of 1: UDP-glucose 6-dehydrogenase (EC 1.1.1.22). Genes: ugd (Lnau_0101, A0A0W0X486)
  UDP-alpha-D-glucose + 2 NAD(+) + H2O = UDP-alpha-D-glucuronate + 2 NADH + 3 H(+) [RHEA:23596]
